Pathway: Biosynthesis of unsaturated fatty acids - Massilia sp. WG5
KEGG pathway masw01040
Organism: Massilia sp. WG5 (Prokaryotes > Bacteria > Betaproteobacteria > Massilia)
Derived from the reference map by orthology, which does not show that the pathway is active here.
Class: Metabolism > Lipid metabolism

## Reactions
- Palmitoyl-CoA => Hexadecanoic acid. Palmitoyl-CoA + H2O <=> CoA + Hexadecanoic acid (R01274, EC 3.1.2.2, 3.1.2.-). Catalysed by acyl-CoA thioesterase I: AM586_14450; acyl-CoA thioesterase: AM586_26455.
- Stearoyl-CoA => Oleoyl-CoA. Stearoyl-CoA + 2 Ferrocytochrome b5 + Oxygen + 2 H+ <=> Oleoyl-CoA + 2 Ferricytochrome b5 + 2 H2O (R02222, EC 1.14.19.1). Catalysed by stearoyl-CoA desaturase (Delta-9 desaturase): AM586_22850, AM586_22855, AM586_19480.
- Palmitoyl-CoA => Palmitoleoyl-CoA. Palmitoyl-CoA + 2 Ferrocytochrome b5 + Oxygen + 2 H+ <=> Palmitoleoyl-CoA + 2 Ferricytochrome b5 + 2 H2O (R12173, EC 1.14.19.1). Catalysed by stearoyl-CoA desaturase (Delta-9 desaturase): AM586_22850, AM586_22855, AM586_19480.
